A KEGG organism pathway
Organism: Xiphophorus maculatus (southern platyfish) (Eukaryotes > Animals > Fishes > other Teleostei)
Projected from a reference pathway through KEGG orthologs, so not all of it need apply to this organism.

[Reactions]
* Malonyl-[acp] methyl ester => 3-Ketoglutaryl-[acp] methyl ester. Malonyl-[acp] methyl ester + Malonyl-[acyl-carrier protein] <=> 3-Ketoglutaryl-[acp] methyl ester + CO2 + Acyl-carrier protein (R10115, EC 2.3.1.179). Catalysed by 3-oxoacyl-[acyl-carrier-protein] synthase II: oxsm (102234112).
* Glutaryl-[acp] methyl ester => 3-Ketopimeloyl-[acp] methyl ester. Glutaryl-[acp] methyl ester + Malonyl-[acyl-carrier protein] <=> 3-Ketopimeloyl-[acp] methyl ester + CO2 + Acyl-carrier protein (R10119, EC 2.3.1.179). Catalysed by 3-oxoacyl-[acyl-carrier-protein] synthase II: oxsm.
* Biotin => Biotinyl-5'-AMP. ATP + Biotin <=> Diphosphate + Biotinyl-5'-AMP (R01074, EC 6.3.4.10, 6.3.4.11, 6.3.4.15, 6.3.4.9). Catalysed by biotin---protein ligase: hlcs (102227719).
* Biotinyl-5'-AMP => Holo-[carboxylase]. Biotinyl-5'-AMP + Apo-[carboxylase] <=> AMP + Holo-[carboxylase] (R05145, EC 6.3.4.10, 6.3.4.11, 6.3.4.15, 6.3.4.9). Catalysed by biotin---protein ligase: hlcs.
* Biocytin => L-Lysine + Biotin. Biocytin + H2O <=> Biotin + L-Lysine (R01077, EC 3.5.1.12). Catalysed by biotinidase: btd (102233822).

Name of this pathway: Biotin metabolism - Xiphophorus maculatus (southern platyfish)
KEGG pathway xma00780
Class: Metabolism > Metabolism of cofactors and vitamins
